Glycolysis / Gluconeogenesis in Halalkalibacillus halophilus DSM 18494
Subsystem of EMBL GEMs Halalkalibacillus halophilus DSM 18494, a genome-scale metabolic model of Halalkalibacillus halophilus DSM 18494. It holds 18 reactions and 21 genes.
The model file names no subsystems; reactions are grouped by the subsystem or pathway that their identifiers have in BiGG, VMH, KEGG or MetaCyc, so a group may be only a fragment of its pathway.

1. Alcohol dehydrogenase (ethanol, NADP) (ALCD2y), EC 1.1.1.1, 1.1.1.184, 1.1.1.2
   Ethanol + Nicotinamide adenine dinucleotide phosphate ⇌ Acetaldehyde + H+ + Nicotinamide adenine dinucleotide phosphate - reduced  (cytosol)
   Genes: WP_027962964.1 or WP_027964128.1 or WP_027964371.1

2. Enolase (ENO), EC 4.2.1.11
   D-Glycerate 2-phosphate ⇌ H2O + Phosphoenolpyruvate  (cytosol)
   Genes: WP_027965437.1

3. Pyruvate kinase (PYK), EC 2.7.1.40
   ADP + H+ + Phosphoenolpyruvate → ATP + Pyruvate  (cytosol)
   Genes: WP_027964270.1

4. Pyruvate dehydrogenase (PDH), EC 2.3.1.12
   Coenzyme A + Nicotinamide adenine dinucleotide + Pyruvate → Acetyl-CoA + CO2 + Nicotinamide adenine dinucleotide - reduced  (cytosol)
   Genes: (WP_027963051.1 and WP_027963052.1 and WP_027963053.1) or (WP_027963051.1 and WP_027963052.1 and WP_027963053.1 and WP_051189022.1)

5. Glycine-cleavage complex (GCCc), EC 1.8.1.4
   Nicotinamide adenine dinucleotide + Dihydrolipolprotein → H+ + Nicotinamide adenine dinucleotide - reduced + Lipoylprotein  (cytosol)
   Genes: WP_027963053.1

6. Phosphoglycerate mutase (PGM), EC 5.4.2.12
   D-Glycerate 2-phosphate ⇌ 3-Phospho-D-glycerate  (cytosol)
   Genes: WP_027965436.1

7. Fructose-bisphosphate aldolase (FBA), EC 4.1.2.13
   D-Fructose 1,6-bisphosphate ⇌ Dihydroxyacetone phosphate + Glyceraldehyde 3-phosphate  (cytosol)
   Genes: WP_027964696.1

8. Triose-phosphate isomerase (TPI), EC 5.3.1.1
   Dihydroxyacetone phosphate ⇌ Glyceraldehyde 3-phosphate  (cytosol)
   Genes: WP_027965435.1

9. Glyceraldehyde-3-phosphate dehydrogenase (GAPD), EC 1.2.1.59
   Glyceraldehyde 3-phosphate + Nicotinamide adenine dinucleotide + Phosphate ⇌ 3-Phospho-D-glyceroyl phosphate + H+ + Nicotinamide adenine dinucleotide - reduced  (cytosol)
   Genes: WP_027965433.1

10. Glyceraldehyde-3-phosphate dehydrogenase (NAD(P)+) (phosphorylating) (GAPDi_nadp), EC 1.2.1.59
   3-Phospho-D-glyceroyl phosphate + H+ + Nicotinamide adenine dinucleotide phosphate - reduced → Glyceraldehyde 3-phosphate + Nicotinamide adenine dinucleotide phosphate + Phosphate  (cytosol)
   Genes: WP_027964283.1

11. Fructose-bisphosphatase (FBP), EC 3.1.3.11
   D-Fructose 1,6-bisphosphate + H2O → D-Fructose 6-phosphate + Phosphate  (cytosol)
   Genes: WP_027965187.1

12. Phosphofructokinase (PFK), EC 2.7.1.11
   ATP + D-Fructose 6-phosphate → ADP + D-Fructose 1,6-bisphosphate + H+  (cytosol)
   Genes: WP_027964269.1

13. Glucose-6-phosphate isomerase (PGI), EC 5.3.1.9
   D-Glucose 6-phosphate ⇌ D-Fructose 6-phosphate  (cytosol)
   Genes: WP_035513141.1

14. Glucose-6-phosphate phosphatase (G6PP), EC 3.1.3.9
   D-Glucose 6-phosphate + H2O → D-Glucose + Phosphate  (cytosol)
   Genes: WP_027964129.1

15. Hexokinase (D-glucose:ATP) (HEX1), EC 2.7.1.2
   ATP + D-Glucose → ADP + D-Glucose 6-phosphate + H+  (cytosol)
   Genes: WP_027965289.1

16. Glycogen phosphorylase (GLCP)
   Glycogen + Phosphate → D-Glucose 1-phosphate  (cytosol)

17. Glucose-1-phosphate adenylyltransferase (GLGC), EC 2.7.7.27
   ATP + D-Glucose 1-phosphate + H+ → ADPglucose + Diphosphate  (cytosol)
   Genes: WP_027965249.1

18. Glycogen synthase (ADPGlc) (GLCS1), EC 2.4.1.21
   ADPglucose → ADP + Glycogen + H+  (cytosol)
   Genes: WP_027963357.1